Pectin degradation in Dichomitus squalens

Class: Glycan metabolism. Proteins placed by automatic annotation (unreviewed entries).

Sub-pathway: 2-dehydro-3-deoxy-D-gluconate from pectin
Step 1 of 5: pectinesterase (EC 3.1.1.11). Genes: BD310DRAFT_944781 (A0A4Q9Q8Z6), BD310DRAFT_915707 (A0A4Q9Q9F6)
  [(1->4)-alpha-D-galacturonosyl methyl ester](n) + n H2O = [(1->4)-alpha-D-galacturonosyl](n) + n methanol + n H(+) [RHEA:22380]

Not placed at a step:
Other members. Genes: BD310DRAFT_929479 (A0A4Q9PSH0)
